DNA replication in Mycolicibacterium moriokaense

Class: Genetic information processing. Proteins placed by automatic annotation (unreviewed entries).

Member: ribonucleoside-diphosphate reductase (EC 1.17.4.1). Genes: C8E89_12553 (A0A318HC10), C8E89_12547 (A0A318HDN5)
  a 2'-deoxyribonucleoside 5'-diphosphate + [thioredoxin]-disulfide + H2O = a ribonucleoside 5'-diphosphate + [thioredoxin]-dithiol [RHEA:23252]
